Carbohydrate-active enzymes of one genome, by CAZy family (locus or protein name [GenBank protein]).
Glycoside Hydrolases (GH) in 45 proteins; GlycosylTransferases (GT) in 28 proteins; Carbohydrate Esterases (CE) in 5 proteins; Carbohydrate-Binding Modules (CBM) in 12 proteins

GH1
  DGo_PA0174 [AFD27060.1]
  DGo_PA0182 [AFD27068.1]
  DGo_PA0281 [AFD27167.1]
  DGo_CA0791 (fragment) [AFD24718.1]
GH2
  DGo_CA0701 [AFD24628.1]
GH3
  DGo_CA0768 [AFD24695.1]
  DGo_CA1383 [AFD25310.1]
  DGo_CA0543 (BglX) [AFD24470.1]
  DGo_CA0617 (fragment) [AFD24544.1]
GH4
  DGo_CA1340 (AgaL) [AFD25267.1]
GH13
  DGo_CA2600 (OtsB) [AFD26527.1]
  DGo_CA0519 [AFD24446.1]
  DGo_CA0574 (MalL) [AFD24501.1]
  DGo_CA0887 [AFD24814.1]
  DGo_CA1050 [AFD24977.1]
  DGo_CA1180 [AFD25107.1]
  DGo_CA1633 (possible fragment) [AFD25560.1]
  DGo_CA1682 [AFD25609.1]
  DGo_CA2462 (probable fragment) [AFD26389.1]
  DGo_CA2461 (fragment) [AFD26388.1]
GH13+CBM20
  DGo_CA0782 (fragment) [AFD24709.1]
GH15
  DGo_PA0123 (fragment) [AFD27009.1]
GH16
  DGo_CA0721 [AFD24648.1]
GH16+CBM4+CBM4
  DGo_PA0280 [AFD27166.1]
GH18+CE4+GT2
  DGo_CA1673 (fragment) [AFD25600.1]
GH19
  DGo_PB0451 [AFD27720.1]
GH20
  DGo_CA1385 [AFD25312.1]
GH26
  DGo_CA0722 [AFD24649.1]
GH32
  DGo_PA0271 [AFD27157.1]
GH36
  DGo_CA1339 [AFD25266.1]
GH38
  DGo_PA0307 (AmS) [AFD27193.1]
GH42
  DGo_CA1345 [AFD25272.1]
  DGo_PA0164 [AFD27050.1]
  DGo_PA0235 (BgA) [AFD27121.1]
GH43
  DGo_CA0693 [AFD24620.1]
  DGo_CA0694 [AFD24621.1]
  DGo_CA0695 (fragment) [AFD24622.1]
GH53
  DGo_PA0165 [AFD27051.1]
GH77
  DGo_CA1498 [AFD25425.1]
GH125
  DGo_PA0306 [AFD27192.1]
GH128+CBM32
  DGo_PA0098 [AFD26984.1]
GH176
  DGo_CA2506 [AFD26433.1]
GT2
  DGo_CA1671 [AFD25598.1]
  DGo_CA1865 [AFD25792.1]
  DGo_CA2215 [AFD26142.1]
  DGo_CA2874 [AFD26801.1]
  DGo_PA0252 [AFD27138.1]
  DGo_PB0110 [AFD27379.1]
GT4
  DGo_CA1594 [AFD25521.1]
  DGo_CA2214 [AFD26141.1]
  DGo_CA2495 [AFD26422.1]
  DGo_CA2749 [AFD26676.1]
  DGo_CA2756 [AFD26683.1]
  DGo_PA0171 [AFD27057.1]
  DGo_PA0249 [AFD27135.1]
  DGo_PA0250 [AFD27136.1]
  DGo_PA0251 (BceK) [AFD27137.1]
  DGo_CA2754 (probable fragment) [AFD26681.1]
  DGo_PA0248 (fragment) [AFD27134.1]
GT5
  DGo_CA2433 (GlgA) [AFD26360.1]
GT26
  DGo_CA1420 (WecG) [AFD25347.1]
GT28
  DGo_CA0837 (MurG) [AFD24764.1]
  DGo_CA1474 [AFD25401.1]
GT35
  DGo_CA1773 [AFD25700.1]
GT51
  DGo_CA0971 [AFD24898.1]
  DGo_CA1381 [AFD25308.1]
  DGo_CA1796 [AFD25723.1]
GT119
  DGo_CA2242 (FtsW) [AFD26169.1]
GT121
  DGo_PA0241 [AFD27127.1]
CE4
  DGo_CA1860 [AFD25787.1]
  DGo_CA0578 (CdA) [AFD24505.1]
  DGo_CA1473 [AFD25400.1]
CE14
  DGo_CA1046 [AFD24973.1]
CBM32+GH55
  DGo_PA0153 [AFD27039.1]
CBM48+GH13
  DGo_CA2459 (PulA) (fragment) [AFD26386.1]
CBM50
  DGo_CA0493 [AFD24420.1]
  DGo_PA0292 [AFD27178.1]
  DGo_CA1856 [AFD25783.1]
  DGo_CA2927 [AFD26854.1]
  DGo_PC0214 [AFD28006.1]
CBM50+CBM50+CBM50
  DGo_CA0876 [AFD24803.1]
CBMnc+GH13
  DGo_CA1443 [AFD25370.1]

This is Deinococcus gobiensis I-0.